UDP-N-acetyl-alpha-D-glucosamine biosynthesis in Rhynochetos jubatus

Class: Nucleotide-sugar biosynthesis. Proteins placed by automatic annotation (unreviewed entries).

Sub-pathway: N-acetyl-alpha-D-glucosamine 1-phosphate from alpha-D-glucosamine 6-phosphate (route I)
Step 1 of 2: glucosamine-phosphate N-acetyltransferase (EC 2.3.1.4). Genes: Gnpnat1 (RHYJUB_R02072, A0A7K6RZI6)
  D-glucosamine 6-phosphate + acetyl-CoA = N-acetyl-D-glucosamine 6-phosphate + CoA + H(+) [RHEA:10292]
Step 2 of 2: phosphoacetylglucosamine mutase (EC 5.4.2.3). Genes: Pgm3 (RHYJUB_R03987, A0A7K6SH40)
  N-acetyl-alpha-D-glucosamine 1-phosphate = N-acetyl-D-glucosamine 6-phosphate [RHEA:23804]

Sub-pathway: alpha-D-glucosamine 6-phosphate from D-fructose 6-phosphate
Step 1 of 1: glutamine--fructose-6-phosphate transaminase (isomerizing) (EC 2.6.1.16). Genes: Gfpt1 (RHYJUB_R06272, A0A7K6RE34), Gfpt2 (RHYJUB_R10296, A0A7K6RHW1)
  D-fructose 6-phosphate + L-glutamine = D-glucosamine 6-phosphate + L-glutamate [RHEA:13237]
